Organism: Arenimonas caeni. Proteins placed by automatic annotation (unreviewed entries).

Member: ribonucleoside-diphosphate reductase (EC 1.17.4.1). Genes: C6N40_10015 (A0A2P6M7G9), C6N40_10010 (A0A2P6M7H5)
  a 2'-deoxyribonucleoside 5'-diphosphate + [thioredoxin]-disulfide + H2O = a ribonucleoside 5'-diphosphate + [thioredoxin]-dithiol [RHEA:23252]

Pathway: DNA replication (genetic information processing) in Arenimonas caeni.
